Nicotinate and nicotinamide metabolism - Ochrobactrum quorumnocens
KEGG pathway och00760
Organism: Ochrobactrum quorumnocens (Prokaryotes > Bacteria > Alphaproteobacteria > Ochrobactrum)
Genes are placed on KEGG's reference pathway by orthology. The organism may not use every step.
Class: Metabolism > Metabolism of cofactors and vitamins

## NAD biosynthesis, aspartate => quinolinate => NAD (module M00115, complete in this genome)
1. L-Aspartate => Iminoaspartate. L-Aspartate + Oxygen <=> Iminoaspartate + Hydrogen peroxide (R00481, EC 1.4.3.16). Catalysed by L-aspartate oxidase: nadB (CES85_5094).
2. Iminoaspartate => Quinolinate. Quinolinate + 2 H2O + Orthophosphate <=> Iminoaspartate + Glycerone phosphate (R04292, EC 2.5.1.72). Catalysed by quinolinate synthase: nadA (CES85_5095).
3. Quinolinate => Nicotinate D-ribonucleotide. Nicotinate D-ribonucleotide + Diphosphate + CO2 <=> Quinolinate + 5-Phospho-alpha-D-ribose 1-diphosphate (R03348, EC 2.4.2.19). Catalysed by nicotinate-nucleotide pyrophosphorylase (carboxylating): nadC (CES85_5093).
4. Nicotinate D-ribonucleotide <=> Deamino-NAD+. ATP + Nicotinate D-ribonucleotide <=> Diphosphate + Deamino-NAD+ (R03005, EC 2.7.7.18). Catalysed by nicotinate-nucleotide adenylyltransferase: nadD (CES85_2235).
5. Deamino-NAD+ => NAD+. ATP + Deamino-NAD+ + Ammonia <=> AMP + Diphosphate + NAD+ (R00189, EC 6.3.1.5). Catalysed by NAD+ synthase: nadE (CES85_1130).

## Further reactions
2,5-Dihydroxypyridine => N-Formylmaleamic acid. 2,5-Dihydroxypyridine + Oxygen <=> N-Formylmaleamic acid (R09125, EC 1.13.11.9). Catalysed by 2,5-dihydroxypyridine 5,6-dioxygenase: nicX (CES85_3503).
Succinate semialdehyde => Succinate. Succinate semialdehyde + NAD+ + H2O <=> Succinate + NADH + H+ (R00713, EC 1.2.1.16). Catalysed by succinate-semialdehyde dehydrogenase / glutarate-semialdehyde dehydrogenase: CES85_3440, CES85_2020, CES85_5794, gabD (CES85_3000), CES85_3098.
Succinate semialdehyde => Succinate. Succinate semialdehyde + NADP+ + H2O <=> Succinate + NADPH + H+ (R00714, EC 1.2.1.16, 1.2.1.79). Catalysed by succinate-semialdehyde dehydrogenase / glutarate-semialdehyde dehydrogenase: CES85_3440, CES85_2020, CES85_5794, gabD, CES85_3098.
Nicotinate D-ribonucleotide <=> Nicotinate. Nicotinate D-ribonucleotide + Diphosphate + ADP + Orthophosphate <=> Nicotinate + 5-Phospho-alpha-D-ribose 1-diphosphate + ATP + H2O + H+ (R01724, EC 6.3.4.21). Catalysed by nicotinate phosphoribosyltransferase: pncB (CES85_0125).
Nicotinate D-ribonucleotide => Nicotinate D-ribonucleoside. Nicotinate D-ribonucleotide + H2O <=> Nicotinate D-ribonucleoside + Orthophosphate (R03346, EC 3.1.3.5). Catalysed by 5'/3'-nucleotidase: surE (CES85_0952), CES85_3647.
Deamino-NAD+ => Nicotinate D-ribonucleotide. Deamino-NAD+ + H2O <=> AMP + Nicotinate D-ribonucleotide (R03004, EC 3.6.1.22, 3.6.1.9). Catalysed by NAD+ diphosphatase: CES85_0017; nucleoside triphosphate diphosphatase: CES85_1194.
Nicotinamide => Nicotinate. Nicotinamide + H2O <=> Nicotinate + Ammonia (R01268, EC 3.5.1.19). Catalysed by nicotinamidase/pyrazinamidase: CES85_1611.
NAD+ => Nicotinamide D-ribonucleotide. NAD+ + H2O <=> AMP + Nicotinamide D-ribonucleotide (R00103, EC 3.6.1.22, 3.6.1.9). Catalysed by NAD+ diphosphatase: CES85_0017; nucleoside triphosphate diphosphatase: CES85_1194.
Nicotinamide D-ribonucleotide <=> NAD+. ATP + Nicotinamide D-ribonucleotide <=> Diphosphate + NAD+ (R00137, EC 2.7.7.18). Catalysed by nicotinate-nucleotide adenylyltransferase: nadD.
NAD+ => NADP+. ATP + NAD+ <=> ADP + NADP+ (R00104, EC 2.7.1.23). Catalysed by NAD+ kinase: CES85_1003.
NAD+ <=> NADP+. NADPH + NAD+ + H+ <=> NADP+ + NADH + H+ (R13176, EC 7.1.1.1). Catalysed by proton-translocating NAD(P)+ transhydrogenase subunit alpha: CES85_1923, pntAa (CES85_1924); proton-translocating NAD(P)+ transhydrogenase subunit beta: CES85_1922.
Nicotinamide D-ribonucleotide => Nicotinate D-ribonucleotide. Nicotinamide D-ribonucleotide + H2O <=> Nicotinate D-ribonucleotide + Ammonia (R02322, EC 3.5.1.42). Catalysed by nicotinamide-nucleotide amidase: cinA (CES85_1257).
Nicotinamide D-ribonucleotide => Nicotinamide-beta-riboside. Nicotinamide D-ribonucleotide + H2O <=> Nicotinamide-beta-riboside + Orthophosphate (R02323, EC 3.1.3.5). Catalysed by 5'/3'-nucleotidase: surE, CES85_3647.

## Modules complete in this genome
NAD biosynthesis, aspartate => quinolinate => NAD (M00115)
